EMBL GEMs Campylobacter hepaticus HV10: Riboflavin metabolism
Organism: Campylobacter hepaticus HV10
3 reactions and 3 genes.
The model file names no subsystems; reactions are grouped by the subsystem or pathway that their identifiers have in BiGG, VMH, KEGG or MetaCyc, so a group may be only a fragment of its pathway.

reaction | equation | compartment | EC | gene rule | PMID
ACP1 FMN | FMN + H2O → Phosphate + Riboflavin | cytosol | 3.1.3.2 | surE [WP_066777756_1] | -
GTP cyclohydrolase II | GTP + 3 H2O → Formate + 2 H+ + Diphosphate + 2 5 Diamino 6 hydroxy 4 5 phosphoribosylamino pyrimidine | cytosol | - | ribA [WP_066779578_1] | -
Diaminohydroxyphosphoribosylaminopyrimidine deaminase | H+ + H2O + 2 5 Diamino 6 hydroxy 4 5 phosphoribosylamino pyrimidine → 5-Amino-6-(5'-phosphoribosylamino)uracil + Ammonium | cytosol | - | ribD [WP_066779035_1] | -